Tartrate degradation in Tranquillimonas rosea

Class: Carbohydrate acid metabolism. Proteins placed by automatic annotation (unreviewed entries).

Sub-pathway: 2-hydroxy-3-oxosuccinate from L-tartrate
Step 1 of 1: tartrate dehydrogenase (EC 1.1.1.93); tartrate decarboxylase (EC 4.1.1.73); D-malate dehydrogenase (decarboxylating) (EC 1.1.1.83). Genes: SAMN04490244_107200 (A0A1H9VLD0)
  tartrate + NAD(+) = 2-hydroxy-3-oxosuccinate + NADH + H(+) [RHEA:18853]
  (2R,3S)-tartrate + NAD(+) = 2-hydroxy-3-oxosuccinate + NADH + H(+) [RHEA:16457]
  (2R,3R)-tartrate + NAD(+) = 2-hydroxy-3-oxosuccinate + NADH + H(+) [RHEA:15209]
  (2R,3R)-tartrate + H(+) = (R)-glycerate + CO2 [RHEA:13317]
  (R)-malate + NAD(+) = pyruvate + CO2 + NADH [RHEA:18365]
